EMBL GEMs Halobacteroides halobius DSM 5150: Nucleotide Metabolism
Organism: Halobacteroides halobius DSM 5150
4 reactions and 4 genes.
The model file names no subsystems; reactions are grouped by the subsystem or pathway that their identifiers have in BiGG, VMH, KEGG or MetaCyc, so a group may be only a fragment of its pathway.

1. Adenylate kinase (Inorganic triphosphate) (ADK2), EC 2.7.4.3
   AMP + Inorganic triphosphate <-> ADP + Diphosphate  (cytosol)
   Genes: WP_015325948.1

2. CMP deaminase (CMPDAi), EC 3.5.4.12
   CMP + H+ + H2O -> Ammonium + UMP  (cytosol)
   Genes: WP_015328057.1

3. CTP synthase  NH3 (CTPS1), EC 6.3.4.2
   ATP + Ammonium + UTP -> ADP + CTP + 2 H+ + Phosphate  (cytosol)
   Genes: WP_015328077.1

4. 5-Methylcytosine aminohydrolase (MCSNAH), EC 3.5.4.1
   H+ + H2O + 5-Methylcytosine <-> Ammonium + Thymine  (cytosol)
   Genes: WP_015325794.1

Genes: WP_015325948.1, WP_015328057.1, WP_015328077.1, WP_015325794.1